# Biosynthesis of unsaturated fatty acids - Gavia stellata (red-throated loon)
KEGG pathway gste01040
Organism: Gavia stellata (red-throated loon) (Eukaryotes > Animals > Birds > other Neoaves)
Projected from a reference pathway through KEGG orthologs, so not all of it need apply to this organism.
Only part of this genome's gene assignments is listed here.
Class: Metabolism > Lipid metabolism

beta-Oxidation, peroxisome, VLCFA (module M00861, partly present)
1. (6Z,9Z,12Z,15Z,18Z,21Z)-Tetracosahexaenoyl-CoA => (2E,6Z,9Z,12Z,15Z,18Z,21Z)-Tetracosaheptaenoyl-CoA. (6Z,9Z,12Z,15Z,18Z,21Z)-Tetracosahexaenoyl-CoA + Oxygen <=> (2E,6Z,9Z,12Z,15Z,18Z,21Z)-Tetracosaheptaenoyl-CoA + Hydrogen peroxide (R07934, EC 1.3.3.6). Catalysed by acyl-CoA oxidase: ACOX3 (104253943), ACOX1 (104264359).
2. (2E,6Z,9Z,12Z,15Z,18Z,21Z)-Tetracosaheptaenoyl-CoA => (3R,6Z,9Z,12Z,15Z,18Z,21Z)-3-Hydroxytetracosahexaenoyl-CoA. Reaction R07935.
3. (3R,6Z,9Z,12Z,15Z,18Z,21Z)-3-Hydroxytetracosahexaenoyl-CoA => (6Z,9Z,12Z,15Z,18Z,21Z)-3-Oxotetracosahexaenoyl-CoA. Reaction R07936.
4. (6Z,9Z,12Z,15Z,18Z,21Z)-3-Oxotetracosahexaenoyl-CoA => (4Z,7Z,10Z,13Z,16Z,19Z)-Docosahexaenoyl-CoA. (4Z,7Z,10Z,13Z,16Z,19Z)-Docosahexaenoyl-CoA + Acetyl-CoA <=> CoA + (6Z,9Z,12Z,15Z,18Z,21Z)-3-Oxotetracosahexaenoyl-CoA (R07937, EC 2.3.1.16, 2.3.1.176). Catalysed by acetyl-CoA acyltransferase 1: ACAA1 (104251268); sterol carrier protein 2: SCP2 (104250923).
5. New starting compound: (6Z,9Z,12Z,15Z,18Z)-Tetracosapentaenoyl-CoA => (2E,6Z,9Z,12Z,15Z,18Z)-Tetracosahexaenoyl-CoA. (6Z,9Z,12Z,15Z,18Z)-Tetracosapentaenoyl-CoA + Oxygen <=> (2E,6Z,9Z,12Z,15Z,18Z)-Tetracosahexaenoyl-CoA + Hydrogen peroxide (R07950, EC 1.3.3.6). Catalysed by acyl-CoA oxidase: ACOX3, ACOX1.
6. (2E,6Z,9Z,12Z,15Z,18Z)-Tetracosahexaenoyl-CoA => (3R,6Z,9Z,12Z,15Z,18Z)-3-Hydroxytetracosapentaenoyl-CoA. Reaction R07951.
7. (3R,6Z,9Z,12Z,15Z,18Z)-3-Hydroxytetracosapentaenoyl-CoA => (6Z,9Z,12Z,15Z,18Z)-3-Oxotetracosapentaenoyl-CoA. Reaction R07952.
8. (6Z,9Z,12Z,15Z,18Z)-3-Oxotetracosapentaenoyl-CoA => (4Z,7Z,10Z,13Z,16Z)-Docosapentaenoyl-CoA. (4Z,7Z,10Z,13Z,16Z)-Docosapentaenoyl-CoA + Acetyl-CoA <=> CoA + (6Z,9Z,12Z,15Z,18Z)-3-Oxotetracosapentaenoyl-CoA (R07953, EC 2.3.1.16, 2.3.1.176). Catalysed by acetyl-CoA acyltransferase 1: ACAA1; sterol carrier protein 2: SCP2.

Further reactions
Palmitoyl-CoA => Hexadecanoic acid. Palmitoyl-CoA + H2O <=> CoA + Hexadecanoic acid (R01274, EC 3.1.2.2). Catalysed by acyl-coenzyme A thioesterase 7: ACOT7 (104261368).
Palmitoyl-CoA => 3-Oxostearoyl-CoA + CO2 + CoA. Malonyl-CoA + Palmitoyl-CoA <=> 3-Oxostearoyl-CoA + CoA + CO2 (R07758, EC 2.3.1.199). Catalysed by elongation of very long chain fatty acids protein 6: ELOVL6 (104254788).
3-Hydroxyoctadecanoyl-CoA => (2E)-Octadecenoyl-CoA. 3-Hydroxyoctadecanoyl-CoA <=> (2E)-Octadecenoyl-CoA + H2O (R07760, EC 4.2.1.134). Catalysed by very-long-chain (3R)-3-hydroxyacyl-CoA dehydratase: HACD2 (104253168), HACD4 (104255407), HACD1 (104257529), HACD3 (104260969).
NADPH + H+ + (2E)-Octadecenoyl-CoA => Stearoyl-CoA. (2E)-Octadecenoyl-CoA + NADPH + H+ <=> Stearoyl-CoA + NADP+ (R07761, EC 1.3.1.93). Catalysed by very-long-chain enoyl-CoA reductase: TECR (104261550).
Oleoyl-CoA => (9Z)-Octadecenoic acid. Oleoyl-CoA + H2O <=> CoA + (9Z)-Octadecenoic acid (R08176, EC 3.1.2.2). Catalysed by acyl-coenzyme A thioesterase 7: ACOT7.
Linoleoyl-CoA => gamma-Linolenoyl-CoA. Linoleoyl-CoA + 2 Ferrocytochrome b5 + Oxygen + 2 H+ <=> gamma-Linolenoyl-CoA + 2 Ferricytochrome b5 + 2 H2O (R03814, EC 1.14.19.3). Catalysed by acyl-CoA 6-desaturase (Delta-6 desaturase): FADS2 (104261724).
gamma-Linolenoyl-CoA => (6Z,9Z,12Z)-Octadecatrienoic acid. gamma-Linolenoyl-CoA + H2O <=> CoA + (6Z,9Z,12Z)-Octadecatrienoic acid (R08181, EC 3.1.2.2). Catalysed by acyl-coenzyme A thioesterase 7: ACOT7.
Linoleoyl-CoA => Linoleate. Linoleoyl-CoA + H2O <=> CoA + Linoleate (R08177, EC 3.1.2.2). Catalysed by acyl-coenzyme A thioesterase 7: ACOT7.
(9Z,12Z,15Z)-Octadecatrienoyl-CoA => (6Z,9Z,12Z,15Z)-Octadecatetraenoyl-CoA. (9Z,12Z,15Z)-Octadecatrienoyl-CoA + 2 Ferrocytochrome b5 + Oxygen + 2 H+ <=> (6Z,9Z,12Z,15Z)-Octadecatetraenoyl-CoA + 2 Ferricytochrome b5 + 2 H2O (R07933, EC 1.14.19.3). Catalysed by acyl-CoA 6-desaturase (Delta-6 desaturase): FADS2.
(9Z,12Z,15Z)-Octadecatrienoyl-CoA => (9Z,12Z,15Z)-Octadecatrienoic acid. (9Z,12Z,15Z)-Octadecatrienoyl-CoA + H2O <=> CoA + (9Z,12Z,15Z)-Octadecatrienoic acid (R08178, EC 3.1.2.2). Catalysed by acyl-coenzyme A thioesterase 7: ACOT7.
Oleoyl-CoA => (6Z,9Z)-Octadecadienoyl-CoA. Oleoyl-CoA + 2 Ferrocytochrome b5 + Oxygen + 2 H+ <=> (6Z,9Z)-Octadecadienoyl-CoA + 2 Ferricytochrome b5 + 2 H2O (R12167, EC 1.14.19.3). Catalysed by acyl-CoA 6-desaturase (Delta-6 desaturase): FADS2.
Stearoyl-CoA => Octadecanoic acid. Stearoyl-CoA + H2O <=> CoA + Octadecanoic acid (R08174, EC 3.1.2.2). Catalysed by acyl-coenzyme A thioesterase 7: ACOT7.
(9Z,12Z,15Z,18Z,21Z)-Tetracosapentaenoyl-CoA => (6Z,9Z,12Z,15Z,18Z,21Z)-Tetracosahexaenoyl-CoA. (9Z,12Z,15Z,18Z,21Z)-Tetracosapentaenoyl-CoA + 2 Ferrocytochrome b5 + Oxygen + 2 H+ <=> (6Z,9Z,12Z,15Z,18Z,21Z)-Tetracosahexaenoyl-CoA + 2 Ferricytochrome b5 + 2 H2O (R11110, EC 1.14.19.3). Catalysed by acyl-CoA 6-desaturase (Delta-6 desaturase): FADS2.
(9Z,12Z,15Z,18Z)-Tetracosatetraenoyl-CoA => (6Z,9Z,12Z,15Z,18Z)-Tetracosapentaenoyl-CoA. (9Z,12Z,15Z,18Z)-Tetracosatetraenoyl-CoA + 2 Ferrocytochrome b5 + Oxygen + 2 H+ <=> (6Z,9Z,12Z,15Z,18Z)-Tetracosapentaenoyl-CoA + 2 Ferricytochrome b5 + 2 H2O (R11111, EC 1.14.19.3). Catalysed by acyl-CoA 6-desaturase (Delta-6 desaturase): FADS2.
Icosenoyl-CoA => (8Z,11Z)-Icosadienoyl-CoA. Icosenoyl-CoA + 2 Ferrocytochrome b5 + Oxygen + 2 H+ <=> (8Z,11Z)-Icosadienoyl-CoA + 2 Ferricytochrome b5 + 2 H2O (R12168, EC 1.14.19.3). Catalysed by acyl-CoA 6-desaturase (Delta-6 desaturase): FADS2.
(11Z,14Z,17Z)-Icosatrienoyl-CoA => (8Z,11Z,14Z,17Z)-Icosatetraenoyl-CoA. (11Z,14Z,17Z)-Icosatrienoyl-CoA + 2 Ferrocytochrome b5 + Oxygen + 2 H+ <=> (8Z,11Z,14Z,17Z)-Icosatetraenoyl-CoA + 2 Ferricytochrome b5 + 2 H2O (R12170, EC 1.14.19.3). Catalysed by acyl-CoA 6-desaturase (Delta-6 desaturase): FADS2.
(11Z,14Z)-Icosadienoyl-CoA => 8,11,14-Eicosatrienoyl-CoA. (11Z,14Z)-Icosadienoyl-CoA + 2 Ferrocytochrome b5 + Oxygen + 2 H+ <=> 8,11,14-Eicosatrienoyl-CoA + 2 Ferricytochrome b5 + 2 H2O (R12171, EC 1.14.19.3). Catalysed by acyl-CoA 6-desaturase (Delta-6 desaturase): FADS2.
Palmitoyl-CoA => Sapienoyl-CoA. Palmitoyl-CoA + 2 Ferrocytochrome b5 + Oxygen + 2 H+ <=> Sapienoyl-CoA + 2 Ferricytochrome b5 + 2 H2O (R12172, EC 1.14.19.3). Catalysed by acyl-CoA 6-desaturase (Delta-6 desaturase): FADS2.

Other genes on the map
ELOVL2 (104262343): elongation of very long chain fatty acids protein 2 [K10205; EC 2.3.1.199]
ELOVL5 (104251978): elongation of very long chain fatty acids protein 5 [K10244; EC 2.3.1.199]
ELOVL1 (104262853): elongation of very long chain fatty acids protein 1 [K10247; EC 2.3.1.199]
104257764: elongation of very long chain fatty acids protein 4 [K10249; EC 2.3.1.199]
ELOVL4 (104260043): elongation of very long chain fatty acids protein 4 [K10249; EC 2.3.1.199]
ELOVL7 (104251614): elongation of very long chain fatty acids protein 7 [K10250; EC 2.3.1.199]
